MapMan bin: RNA biosynthesis > DNA-dependent RNA polymerase (Pol) complexes > Pol I catalytic components
Species: Actinidia chinensis
Database: MapMan bin assignment (PLAZA 5.0)
Identifier: 15.1.1
Parent bin: RNA biosynthesis > DNA-dependent RNA polymerase (Pol) complexes
Child terms with annotated genes: RNA biosynthesis > DNA-dependent RNA polymerase (Pol) complexes > Pol I catalytic components > subunit 1 (1)

RNA biosynthesis > DNA-dependent RNA polymerase (Pol) complexes > Pol I catalytic components > subunit 1 (1):
Actinidia09359
